MapMan bin: Photosynthesis > photorespiration > glycerate:glycolate transporter
Species: Miscanthus sinensis
Database: MapMan bin assignment (PLAZA 5.0)
Identifier: 1.3.8
Parent bin: Photosynthesis > photorespiration

Genes assigned to this bin (4):
- Misin02G259000
- Misin01G262800
- Misin02G258900
- Misin01G262700
